Mycolic acid biosynthesis in Arachnia propionica

Class: Lipid metabolism. Proteins placed by automatic annotation (unreviewed entries).

Member: enoyl-[acyl-carrier-protein] reductase (NADH) (EC 1.3.1.9). Genes: inhA (NCTC12967_01045, A0A448MX75)
  a 2,3-saturated acyl-[ACP] + NAD(+) = a (2E)-enoyl-[ACP] + NADH + H(+) [RHEA:10240]
